DNA replication - Anaerolineaceae bacterium oral taxon 439
KEGG pathway abao03030
Organism: Anaerolineaceae bacterium oral taxon 439 (Prokaryotes > Bacteria > Chloroflexota > unclassified Anaerolineaceae)
Projected from a reference pathway through KEGG orthologs, so not all of it need apply to this organism.
Class: Genetic Information Processing > Replication and repair

Genes
- BEQ56_10760: DNA polymerase III subunit alpha [K02337; EC 2.7.7.7]
- BEQ56_09050: DNA polymerase III, subunit gamma and tau [K02343; EC 2.7.7.7]
- BEQ56_02130: hypothetical protein [K02341; EC 2.7.7.7]
- BEQ56_01075: DNA polymerase III subunit delta [K02340; EC 2.7.7.7]
- BEQ56_12115: DNA polymerase III subunit beta [K02338; EC 2.7.7.7]
- BEQ56_06540: replicative DNA helicase [K02314; EC 5.6.2.3]
- BEQ56_04890: DNA primase [K02316; EC 2.7.7.101]
- BEQ56_01135: hypothetical protein [K03111]
- BEQ56_12650: ribonuclease HI [K03469; EC 3.1.26.4]
- BEQ56_00180: ribonuclease HII [K03470; EC 3.1.26.4]
- BEQ56_03570: DNA polymerase I [K02335; EC 2.7.7.7]
- BEQ56_07140: DNA ligase (NAD(+)) LigA [K01972; EC 6.5.1.2]
